Pathway: Proteasome - Nothoprocta perdicaria (Chilean tinamou)
KEGG pathway npd03050
Organism: Nothoprocta perdicaria (Chilean tinamou) (Eukaryotes > Animals > Birds > Palaeognathae)
The steps and any description are KEGG's general ones. This genome's genes are matched to them by orthology.
Class: Genetic Information Processing > Folding, sorting and degradation

The proteasome is a protein-destroying apparatus involved in many essential cellular functions, such as regulation of cell cycle, cell differentiation, signal transduction pathways, antigen processing for appropriate immune responses, stress signaling, inflammatory responses, and apoptosis. It is capable of degrading a variety of cellular proteins in a rapid and timely fashion and most substrate proteins are modified by ubiquitin before their degradation by the proteasome. The proteasome is a large protein complex consisting of a proteolytic core called the 20S particle and ancillary factors that regulate its activity in various ways. The most common form is the 26S proteasome containing one 20S core particle and two 19S regulatory particles that enable the proteasome to degrade ubiquitinated proteins by an ATP-dependent mechanism. Another form is the immunoproteasome containing two 11S regulatory particles, PA28 alpha and PA28 beta, which are induced by interferon gamma under the conditions of intensified immune response. Other regulatory particles include PA28 gamma and PA200. Although PA28 gamma also belongs to a family of activators of the 20S proteasome, it is localized within the nucleus and forms a homoheptamer. PA28 gamma has been implicated in the regulation of cell cycle progression and apoptosis. PA200 has been identified as a large nuclear protein that stimulates proteasomal hydrolysis of peptides.

Genes:
* PSMA1 (112943519): proteasome subunit alpha type-1 [K02725; EC 3.4.25.1]
* PSMA2 (112954453): proteasome subunit alpha type-2 [K02726; EC 3.4.25.1]
* PSMA3 (112959688): proteasome subunit alpha type-3 [K02727; EC 3.4.25.1]
* PSMA4 (112946722): proteasome subunit alpha type-4 [K02728; EC 3.4.25.1]
* PSMA5 (112944639): proteasome subunit alpha type-5 [K02729; EC 3.4.25.1]
* PSMA6 (112957979): proteasome subunit alpha type-6 [K02730; EC 3.4.25.1]
* PSMA7 (112949589): proteasome subunit alpha type-7 [K02731; EC 3.4.25.1]
* PSMB1 (112959360): proteasome subunit beta type-1 [K02732; EC 3.4.25.1]
* PSMB2 (112950796): proteasome subunit beta type-2 [K02734; EC 3.4.25.1]
* PSMB3 (112960170): proteasome subunit beta type-3 [K02735; EC 3.4.25.1]
* PSMB4 (112954876): proteasome subunit beta type-4 [K02736; EC 3.4.25.1]
* PSMB7 (112955943): proteasome subunit beta type-7 [K02739; EC 3.4.25.1]
* PSMD2 (112952456): 26S proteasome non-ATPase regulatory subunit 2 [K03028]
* PSMD4 (112953565): 26S proteasome non-ATPase regulatory subunit 4 [K03029]
* PSMD14 (112958481): 26S proteasome non-ATPase regulatory subunit 14 [K03030]
* PSMD1 (112952568): 26S proteasome non-ATPase regulatory subunit 1 [K03032]
* PSMD3 (112949022): 26S proteasome non-ATPase regulatory subunit 3 [K03033]
* PSMD12 (112953762): 26S proteasome non-ATPase regulatory subunit 12 [K03035]
* PSMD11 (112951063): 26S proteasome non-ATPase regulatory subunit 11 [K03036]
* PSMD6 (112958687): 26S proteasome non-ATPase regulatory subunit 6 [K03037]
* PSMD7 (112947489): 26S proteasome non-ATPase regulatory subunit 7 [K03038]
* PSMD13 (112948048): 26S proteasome non-ATPase regulatory subunit 13 isoform X1 [K03039]
* PSMC2 (112953343): 26S proteasome regulatory subunit 7 [K03061]
* PSMC1 (112953368): 26S proteasome regulatory subunit 4 [K03062]
* PSMC6 (112957777): 26S proteasome regulatory subunit 10B [K03064]
* PSMC3 (112943799): 26S proteasome regulatory subunit 6A [K03065]
* PSMC5 (112960171): 26S proteasome regulatory subunit 8 [K03066]
* IFNG (112958855): interferon gamma [K04687]
* ADRM1 (112949615): proteasomal ubiquitin receptor ADRM1 isoform X1 [K06691]
* PSMD9 (112949418): 26S proteasome non-ATPase regulatory subunit 9 [K06693]
* PSME3 (112951800): proteasome activator complex subunit 3 [K06698]
* PSME4 (112942778): proteasome activator complex subunit 4 [K06699]
* PSMF1 (112949482): proteasome inhibitor PI31 subunit [K06700]
* SEM1 (112944760): 26S proteasome complex subunit SEM1 [K10881]
* POMP (112956322): proteasome maturation protein [K11599]
